Urea degradation in Modestobacter versicolor

Class: Nitrogen metabolism. Proteins placed by automatic annotation (unreviewed entries).

Sub-pathway: CO(2) and NH(3) from urea (urease route)
Step 1 of 1: urease (EC 3.5.1.5). Genes: ureA (DMO24_19400, A0A323V5C8), ureC (DMO24_19410, A0A323V6H5)
  urea + 2 H2O + H(+) = hydrogencarbonate + 2 NH4(+) [RHEA:20557]
